Purine nucleoside salvage in Lentzea guizhouensis

Class: Purine metabolism. Proteins placed by automatic annotation (unreviewed entries).

Member: purine-nucleoside phosphorylase (EC 2.4.2.1). Genes: BBK82_18770 (A0A1B2HJB2)
  a purine 2'-deoxy-D-ribonucleoside + phosphate = a purine nucleobase + 2-deoxy-alpha-D-ribose 1-phosphate [RHEA:36431]
